Organism: Magnetospirillum magneticum AMB-1, genome GCF_000009985.1 (Alphaproteobacteria); 33 of 33 orthologous groups of one pathway present.

- RplA, Ribosomal protein L1 (COG0081): AMB_RS15830 (WP_011385509.1, 230 aa)
- RplB, Ribosomal protein L2 (COG0090): AMB_RS15755 (WP_011385496.1, 275 aa)
- RplC, Ribosomal protein L3 (COG0087): AMB_RS15770 (WP_009868566.1, 229 aa)
- RplD, Ribosomal protein L4 (COG0088): AMB_RS15765 (WP_011385498.1, 206 aa)
- RplE, Ribosomal protein L5 (COG0094): AMB_RS15710 (WP_011385492.1, 179 aa)
- RplF, Ribosomal protein L6P/L9E (COG0097): AMB_RS15695 (WP_011385489.1, 177 aa)
- RplI, Ribosomal protein L9 (COG0359): AMB_RS10590 (WP_011384498.1, 187 aa)
- RplJ, Ribosomal protein L10 (COG0244): AMB_RS15825 (WP_011385508.1, 171 aa)
- RplK, Ribosomal protein L11 (COG0080): AMB_RS15835 (WP_043744777.1, 143 aa)
- RplL, Ribosomal protein L7/L12 (COG0222): AMB_RS15820 (WP_011385507.1, 124 aa)
- RplM, Ribosomal protein L13 (COG0102): AMB_RS18005 (WP_011385916.1, 152 aa)
- RplN, Ribosomal protein L14 (COG0093): AMB_RS15720 (WP_002725445.1, 122 aa)
- RplO, Ribosomal protein L15 (COG0200): AMB_RS15675 (WP_011385487.1, 159 aa)
- RplP, Ribosomal protein L16/L10AE (COG0197): AMB_RS15735 (WP_008615450.1, 138 aa)
- RplQ, Ribosomal protein L17 (COG0203): AMB_RS15645 (WP_011385483.1, 140 aa)
- RplR, Ribosomal protein L18 (COG0256): AMB_RS15690 (WP_011385488.1, 120 aa)
- RplS, Ribosomal protein L19 (COG0335): AMB_RS20555 (WP_011386417.1, 148 aa)
- RplT, Ribosomal protein L20 (COG0292): AMB_RS22170 (WP_009869562.1, 118 aa)
- RplU, Ribosomal protein L21 (COG0261): AMB_RS20615 (WP_011386428.1, 100 aa)
- RplV, Ribosomal protein L22 (COG0091): AMB_RS15745 (WP_011385495.1, 128 aa)
- RplW, Ribosomal protein L23 (COG0089): AMB_RS15760 (WP_011385497.1, 102 aa)
- RplX, Ribosomal protein L24 (COG0198): AMB_RS15715 (WP_011385493.1, 106 aa)
- RplY, Ribosomal protein L25 (general stress protein Ctc) (COG1825): AMB_RS21995 (WP_011386696.1, 202 aa)
- RpmA, Ribosomal protein L27 (COG0211): AMB_RS20620 (WP_009870504.1, 89 aa)
- RpmB, Ribosomal protein L28 (COG0227): AMB_RS01625 (WP_043743157.1, 101 aa)
- RpmC, Ribosomal protein L29 (COG0255): AMB_RS15730 (WP_008615442.1, 67 aa)
- RpmD, Ribosomal protein L30/L7E (COG1841): AMB_RS15680 (WP_043744772.1, 67 aa)
- RpmE, Ribosomal protein L31 (COG0254): AMB_RS15300 (WP_011385414.1, 77 aa)
- RpmF, Ribosomal protein L32 (COG0333): AMB_RS11880 (WP_009869122.1, 60 aa)
- RpmG, Ribosomal protein L33 (COG0267): AMB_RS18060 (WP_002725389.1, 55 aa)
- RpmH, Ribosomal protein L34 (COG0230): AMB_RS22020 (WP_008619694.1, 44 aa)
- RpmI, Ribosomal protein L35 (COG0291): AMB_RS22175 (WP_009869561.1, 67 aa)
- RpmJ, Ribosomal protein L36 (COG0257): AMB_RS11600 (WP_008614494.1, 41 aa)

Pathway or system: Ribosome 50S subunit.
